RNA processing > pre-mRNA splicing > spliceosome-associated non-snRNP factor activities > splicing factor (NSR)
Avicennia marina, MapMan bin assignment (PLAZA 5.0)

Identifier: 16.2.6.6
Parent bin: RNA processing > pre-mRNA splicing > spliceosome-associated non-snRNP factor activities

Genes assigned to this bin (4):
MSTRG.1696, MSTRG.27006, MSTRG.8530, MSTRG.8633
